Metabolic network seed_Opt158879_1 of Staphylococcus aureus (strain N315): one group of reactions.

- protoheme ferro-lyase (protoporphyrin-forming) (rxn00224): Protoporphyrin + Fe(2+) <=> heme b + 2 H(+) [cytoplasm]. Genes: peg.1702
- S-Adenosyl-L-methionine:uroporphyrin-III C-methyltransferase (rxn02056): siroheme + 2 H(+) <=> Fe(2+) + sirohydrochlorin [cytoplasm]. Genes: peg.2274

Group: Lyases: other lyases (EC 4.99)
